Organism: Pseudomonas protegens Pf-5. Proteins placed by automatic annotation (unreviewed entries).

Other members. Genes: hpaC (PFL_3357, Q4KBC1)

Pathway: 4-hydroxyphenylacetate degradation (aromatic compound metabolism) in Pseudomonas protegens Pf-5.
